Adenosylcobalamin biosynthesis in Planifilum fimeticola

Class: Cofactor biosynthesis. Proteins placed by automatic annotation (unreviewed entries).

Sub-pathway: adenosylcobalamin from cob(II)yrinate a,c-diamide
Step 2 of 7: corrinoid adenosyltransferase (EC 2.5.1.17). Genes: CLV97_11470 (A0A2T0LE85)
  2 cob(II)alamin + reduced [electron-transfer flavoprotein] + 2 ATP = 2 adenosylcob(III)alamin + 2 triphosphate + oxidized [electron-transfer flavoprotein] + 3 H(+) [RHEA:28671]
  2 cob(II)yrinate a,c diamide + reduced [electron-transfer flavoprotein] + 2 ATP = 2 adenosylcob(III)yrinate a,c-diamide + 2 triphosphate + oxidized [electron-transfer flavoprotein] + 3 H(+) [RHEA:11528]
